Organism: Eragrostis curvula
Source: MapMan bin assignment (PLAZA 5.0)

Genes assigned to this bin (2):
- EJB05_13521
- EJB05_22099

MapMan bin: Cell cycle organisation > mitosis and meiosis > sister chromatid separation > cohesin dissociation > centromeric cohesion protection factor (SGO)
Identifier: 13.3.4.4.2
Parent bin: Cell cycle organisation > mitosis and meiosis > sister chromatid separation > cohesin dissociation
